# Glutathione metabolism - Niabella yanshanensis
KEGG pathway nyn00480
Organism: Niabella yanshanensis (Prokaryotes > Bacteria > Bacteroidota > Niabella)
Genes are placed on KEGG's reference pathway by orthology. The organism may not use every step.
Class: Metabolism > Metabolism of other amino acids

Reactions
* L-Glutamate => gamma-L-Glutamyl-L-cysteine. ATP + L-Glutamate + L-Cysteine <=> ADP + Orthophosphate + gamma-L-Glutamyl-L-cysteine (R00894, EC 6.3.2.2). Catalysed by glutamate---cysteine ligase / carboxylate-amine ligase: U0035_09530.
* Glutathione => Glutathione disulfide. Hydrogen peroxide + 2 Glutathione <=> Glutathione disulfide + 2 H2O (R00274, EC 1.11.1.9). Catalysed by glutathione peroxidase: U0035_02005, U0035_12360.
* Glutathione => Cys-Gly + L-Glutamate. Glutathione + H2O <=> Cys-Gly + L-Glutamate (R00494, EC 3.4.19.13). Catalysed by gamma-glutamyltranspeptidase / glutathione hydrolase: ggt (U0035_04755), U0035_06280.
* Glutathione + L-Amino acid => (5-L-Glutamyl)-L-amino acid + Cys-Gly. Glutathione + L-Amino acid <=> Cys-Gly + (5-L-Glutamyl)-L-amino acid (R01262, EC 2.3.2.2). Catalysed by gamma-glutamyltranspeptidase / glutathione hydrolase: ggt, U0035_06280.
* R-S-Glutathione => R-S-Cysteinylglycine + L-Glutamate. R-S-Glutathione + H2O <=> R-S-Cysteinylglycine + L-Glutamate (R03916, EC 2.3.2.2). Catalysed by gamma-glutamyltranspeptidase / glutathione hydrolase: ggt, U0035_06280.
* NADP+ => NADPH. Isocitrate + NADP+ <=> 2-Oxoglutarate + CO2 + NADPH + H+ (R00267, EC 1.1.1.42). Catalysed by isocitrate dehydrogenase: U0035_00595.
* NADP+ => NADPH. 6-Phospho-D-gluconate + NADP+ <=> D-Ribulose 5-phosphate + CO2 + NADPH + H+ (R01528, EC 1.1.1.44). Catalysed by 6-phosphogluconate dehydrogenase: gndA (U0035_11375), gnd (U0035_12365).
* NADP+ => NADPH. beta-D-Glucose 6-phosphate + NADP+ <=> D-Glucono-1,5-lactone 6-phosphate + NADPH + H+ (R02736, EC 1.1.1.363, 1.1.1.49). Catalysed by glucose-6-phosphate 1-dehydrogenase: zwf (U0035_11380), zwf (U0035_12335).
